Butanoate metabolism in Domibacillus antri

Class: Lipid metabolism. Proteins placed by automatic annotation (unreviewed entries).

Other members. Genes: BTO30_01940 (A0A1Q8QA23)
